Pyrimidine salvage in Desulfurobacterium thermolithotrophum DSM 11699

Genome GCF_000191045.1 (Aquificota); 5 of 11 orthologous groups present.

- Cdd, Cytidine deaminase (COG0295; EC 3.5.4.5): DESTER_RS08385 (WP_244829560.1, 53 aa), DESTER_RS08390 (WP_244829562.1, 70 aa)
- SsnA, Cytosine deaminase (COG0402; EC 3.5.4.1): DESTER_RS06485 (WP_013638853.1, 371 aa)
- DeoA, Thymidine phosphorylase (COG0213; EC 2.4.2.4): DESTER_RS00455 (WP_041737293.1, 61 aa), DESTER_RS07960 (WP_083801939.1, 198 aa), DESTER_RS07965 (WP_083801940.1, 204 aa)
- NrdB, Ribonucleotide reductase beta subunit (COG0208; EC 1.17.4.1): DESTER_RS01315 (WP_013637873.1, 352 aa)
- NrdA, Ribonucleotide reductase alpha subunit (COG0209; EC 1.17.4.1): DESTER_RS01310 (WP_013637872.1, 765 aa)
Not found in this genome: Upp (COG0035), PyrR (COG2065), Udk (COG0572), Tdk (COG1435), Udp (COG2820), URH1 (COG1957)
